A KEGG organism pathway
Organism: Stenomitos frigidus (Prokaryotes > Bacteria > Cyanobacteriota > Stenomitos)
Derived from the reference map by orthology, which does not show that the pathway is active here.
Only part of this genome's gene assignments is listed here.

Reaction sequence 1 (genes listed for only part of it):
1. GTP => Formamidopyrimidine nucleoside triphosphate. GTP + H2O <=> Formamidopyrimidine nucleoside triphosphate (R00428, EC 3.5.4.16). Catalysed by GTP cyclohydrolase IA: folE (RBJ76_14700).
2. Formamidopyrimidine nucleoside triphosphate => 2,5-Diaminopyrimidine nucleoside triphosphate. Formamidopyrimidine nucleoside triphosphate + H2O <=> 2,5-Diaminopyrimidine nucleoside triphosphate + Formate (R05046, EC 3.5.4.16). Catalysed by GTP cyclohydrolase IA: folE.
3. 2,5-Diaminopyrimidine nucleoside triphosphate <=> 2,5-Diamino-6-(5'-triphosphoryl-3',4'-trihydroxy-2'-oxopentyl)-amino-4-oxopyrimidine (R05048, EC 3.5.4.16). Catalysed by GTP cyclohydrolase IA: folE.
4. 2,5-Diamino-6-(5'-triphosphoryl-3',4'-trihydroxy-2'-oxopentyl)-amino-4-oxopyrimidine => 7,8-Dihydroneopterin 3'-triphosphate. 7,8-Dihydroneopterin 3'-triphosphate + H2O <=> 2,5-Diamino-6-(5'-triphosphoryl-3',4'-trihydroxy-2'-oxopentyl)-amino-4-oxopyrimidine (R04639, EC 3.5.4.16). Catalysed by GTP cyclohydrolase IA: folE.
5. 7,8-Dihydroneopterin 3'-triphosphate => Dihydroneopterin phosphate. Reaction R04638.
6. Dihydroneopterin phosphate => 7,8-Dihydroneopterin. Reaction R04621.
  Alternative to steps 5-6: 7,8-Dihydroneopterin 3'-triphosphate => 7,8-Dihydroneopterin. 7,8-Dihydroneopterin 3'-triphosphate + 3 H2O <=> 7,8-Dihydroneopterin + 3 Orthophosphate (R04620, EC 3.1.3.1). Catalysed by alkaline phosphatase D: RBJ76_12970, RBJ76_27650.
7. 7,8-Dihydroneopterin => 6-(Hydroxymethyl)-7,8-dihydropterin. 7,8-Dihydroneopterin <=> Glycolaldehyde + 6-(Hydroxymethyl)-7,8-dihydropterin (R03504, EC 4.1.2.25). Catalysed by 7,8-dihydroneopterin aldolase/epimerase/oxygenase: folB (RBJ76_12040).
8. 6-(Hydroxymethyl)-7,8-dihydropterin => 6-Hydroxymethyl-7,8-dihydropterin diphosphate. ATP + 6-(Hydroxymethyl)-7,8-dihydropterin <=> AMP + 6-Hydroxymethyl-7,8-dihydropterin diphosphate (R03503, EC 2.7.6.3). Catalysed by 2-amino-4-hydroxy-6-hydroxymethyldihydropteridine diphosphokinase: folK (RBJ76_07450).
9. From the product of step 7: 6-(Hydroxymethyl)-7,8-dihydropterin => Dihydropteroate. 6-(Hydroxymethyl)-7,8-dihydropterin + 4-Aminobenzoate <=> Dihydropteroate + H2O (R03066, EC 2.5.1.15). Catalysed by dihydropteroate synthase: folP (RBJ76_21370).
10. From the product of step 8: 6-Hydroxymethyl-7,8-dihydropterin diphosphate => Dihydropteroate. 6-Hydroxymethyl-7,8-dihydropterin diphosphate + 4-Aminobenzoate <=> Diphosphate + Dihydropteroate (R03067, EC 2.5.1.15). Catalysed by dihydropteroate synthase: folP.
11. Dihydropteroate => Dihydrofolate. Reaction R02237.
12. Dihydrofolate <=> Tetrahydrofolate. Reaction R00936 or R00939.

Reaction sequence 2 (genes listed for only part of it):
1. GTP => Formamidopyrimidine nucleoside triphosphate. Reaction R00428 (folE), as in step 1 of reaction sequence 1.
2. Formamidopyrimidine nucleoside triphosphate => 2,5-Diaminopyrimidine nucleoside triphosphate. Reaction R05046 (folE), as in step 2 of reaction sequence 1.
3. 2,5-Diaminopyrimidine nucleoside triphosphate => 2,5-Diamino-6-(5'-triphosphoryl-3',4'-trihydroxy-2'-oxopentyl)-amino-4-oxopyrimidine. Reaction R05048 (folE), as in step 3 of reaction sequence 1.
4. 2,5-Diamino-6-(5'-triphosphoryl-3',4'-trihydroxy-2'-oxopentyl)-amino-4-oxopyrimidine => 7,8-Dihydroneopterin 3'-triphosphate. Reaction R04639 (folE), as in step 4 of reaction sequence 1.
5. 7,8-Dihydroneopterin 3'-triphosphate => 6-Carboxy-5,6,7,8-tetrahydropterin. Reaction R09959.
6. 6-Carboxy-5,6,7,8-tetrahydropterin => 7-Carboxy-7-carbaguanine. Reaction R10002.
7. 7-Carboxy-7-carbaguanine => 7-Cyano-7-carbaguanine. 2 ATP + Ammonia + 7-Carboxy-7-carbaguanine <=> 2 AMP + 2 Diphosphate + 7-Cyano-7-carbaguanine (R09978, EC 6.3.4.20). Catalysed by 7-cyano-7-deazaguanine synthase: queC (RBJ76_21065).
8. 7-Cyano-7-carbaguanine => 7-Aminomethyl-7-carbaguanine. 7-Aminomethyl-7-carbaguanine + 2 NADP+ <=> 7-Cyano-7-carbaguanine + 2 NADPH + 2 H+ (R07605, EC 1.7.1.13). Catalysed by 7-cyano-7-deazaguanine reductase: queF (RBJ76_10610).

Further reactions:
  GTP => 2,5-Diamino-6-(5-phospho-D-ribosylamino)pyrimidin-4(3H)-one. GTP + 4 H2O <=> Formate + 2,5-Diamino-6-(5-phospho-D-ribosylamino)pyrimidin-4(3H)-one + 2 Orthophosphate (R00425, EC 3.5.4.25). Catalysed by 3,4-dihydroxy 2-butanone 4-phosphate synthase / GTP cyclohydrolase II: ribBA (RBJ76_04120).
  GTP => (8S)-3',8-Cyclo-7,8-dihydroguanosine 5'-triphosphate. GTP + S-Adenosyl-L-methionine + Reduced acceptor <=> (8S)-3',8-Cyclo-7,8-dihydroguanosine 5'-triphosphate + 5'-Deoxyadenosine + L-Methionine + Acceptor (R09394, EC 4.1.99.22). Catalysed by GTP 3',8-cyclase: moaA (RBJ76_20915).
  (8S)-3',8-Cyclo-7,8-dihydroguanosine 5'-triphosphate => Precursor Z. (8S)-3',8-Cyclo-7,8-dihydroguanosine 5'-triphosphate + H2O <=> Precursor Z + Diphosphate (R11372, EC 4.6.1.17). Catalysed by cyclic pyranopterin monophosphate synthase: moaC (RBJ76_24140).
  7,8-Dihydroneopterin => 7,8-Dihydroxanthopterin. 7,8-Dihydroneopterin + Oxygen <=> 7,8-Dihydroxanthopterin + Formate + Glycolaldehyde (R11037, EC 1.13.11.81). Catalysed by 7,8-dihydroneopterin aldolase/epimerase/oxygenase: folB.
  7,8-Dihydroneopterin <=> 7,8-Dihydromonapterin (R11073, EC 5.1.99.8). Catalysed by 7,8-dihydroneopterin aldolase/epimerase/oxygenase: folB.
  Molybdoenzyme molybdenum cofactor => Cytidylyl molybdenum cofactor. Molybdoenzyme molybdenum cofactor + CTP <=> Cytidylyl molybdenum cofactor + Diphosphate (R11582, EC 2.7.7.76). Catalysed by molybdenum cofactor cytidylyltransferase: RBJ76_28340.

The pathway described above: Folate biosynthesis - Stenomitos frigidus
KEGG pathway sfri00790
Class: Metabolism > Metabolism of cofactors and vitamins
